Organism: Zea mays M37W
Source: MaizeGDB_E2P2_M37W E2P2 pathway table (computationally predicted pathway/genome database)

Reactions in order:
1. violaxanthin => trans-neoxanthin (EC 5.3.99.9)
   no enzyme is linked to this step in the database
2. trans-neoxanthin => 9'-cis-neoxanthin (EC 5.2.1)
   no enzyme is linked to this step in the database
3. 9'-cis-neoxanthin + dioxygen => 2-cis,4-trans-xanthoxin + (3S,5R,6R)-3,5-dihydroxy-6,7-didehydro-5,6-dihydro-12'-apo-β-caroten-12'-al (EC 1.13.11.51)
   enzyme: 9-cis-epoxycarotenoid dioxygenase, encoded by Zm00032ab033180, Zm00032ab052780, Zm00032ab120570, Zm00032ab138720, Zm00032ab144090, Zm00032ab154410, Zm00032ab165390, Zm00032ab172120, Zm00032ab194620, Zm00032ab225950, Zm00032ab260510, Zm00032ab278210, Zm00032ab278220, Zm00032ab312890, Zm00032ab323500, Zm00032ab347040, Zm00032ab356820, Zm00032ab391800, Zm00032ab427330, Zm00032ab427390
4. 2-cis,4-trans-xanthoxin + NAD+ => (+)-cis-abscisic aldehyde + NADH + H+ (EC 1.1.1.288)
   enzyme: xanthoxin dehydrogenase, encoded by Zm00032ab014570, Zm00032ab175650, Zm00032ab219490, Zm00032ab413540
5. (+)-cis-abscisic aldehyde + H2O + dioxygen => H+ + 2-cis-abscisate + hydrogen peroxide (EC 1.2.3.14)
   no enzyme is linked to this step in the database

Genes (24): Zm00032ab033180, Zm00032ab052780, Zm00032ab120570, Zm00032ab138720, Zm00032ab144090, Zm00032ab154410, Zm00032ab165390, Zm00032ab172120, Zm00032ab194620, Zm00032ab225950, Zm00032ab260510, Zm00032ab278210, Zm00032ab278220, Zm00032ab312890, Zm00032ab323500, Zm00032ab347040, Zm00032ab356820, Zm00032ab391800, Zm00032ab427330, Zm00032ab427390, Zm00032ab014570, Zm00032ab175650, Zm00032ab219490, Zm00032ab413540

Pathway name: abscisic acid biosynthesis

Identifier: PWY-695
Synonyms: ABA synthesis
Pathway class: Abscisic Acid Biosynthesis
Linked pathways: 2-cis-abscisate -> abscisic acid degradation to phaseic acid -> abscisic acid degradation by glucosylation
Expected taxonomic range: Embryophyta
Evidence in the reference record: experimental
References: PMID 15862093, 12692318

Summary (from the reference record of this pathway):
Abscisic acid was initially thought to induce abscission of leaves. Now, however, abscission is known to be regulated by ethylene. Accumulation of ABA during seed development has been associated with maturation of the seed, development of desiccation tolerance and suppression of vivipary. Rapid increases of ABA has also been linked to water stress-induced closure of stomata. (Buchanan et al, Biochemistry and Molecular Biology of Plants).
